Aminobenzoate degradation - Desulfosarcina variabilis
KEGG pathway dvr00627
Organism: Desulfosarcina variabilis (Prokaryotes > Bacteria > Thermodesulfobacteriota > Desulfosarcina)
The steps and any description are KEGG's general ones. This genome's genes are matched to them by orthology.
Only part of this genome's gene assignments is listed here.
Class: Metabolism > Xenobiotics biodegradation and metabolism

## Reactions
Benzoyl phosphate => Benzoate. Benzoyl phosphate + H2O <=> Benzoate + Orthophosphate (R01421, EC 3.6.1.7). Catalysed by acylphosphatase: Dvar_55050.
Phenolic phosphate => 4-Hydroxybenzoate. Phenolic phosphate + CO2 + H2O <=> 4-Hydroxybenzoate + Orthophosphate (R05603, EC 4.1.1.123). Catalysed by phenyl-phosphate phosphatase/carboxylase subunit alpha: Dvar_82960, Dvar_82970; phenyl-phosphate phosphatase/carboxylase subunit beta: Dvar_83070; phenyl-phosphate phosphatase/carboxylase subunit gamma: Dvar_82980; phenyl-phosphate phosphatase/carboxylase subunit delta: Dvar_82940, Dvar_82950.
